Ribosome 50S subunit in Gloeomargarita lithophora Alchichica-D10

Genome GCF_001870225.1 (Cyanobacteriota); 30 of 33 orthologous groups present.

- RplA, Ribosomal protein L1 (COG0081): GlitD10_RS10850 (WP_071454930.1, 236 aa)
- RplB, Ribosomal protein L2 (COG0090): GlitD10_RS09910 (WP_071454769.1, 278 aa)
- RplC, Ribosomal protein L3 (COG0087): GlitD10_RS09895 (WP_071455825.1, 119 aa)
- RplD, Ribosomal protein L4 (COG0088): GlitD10_RS09900 (WP_071454768.1, 216 aa)
- RplE, Ribosomal protein L5 (COG0094): GlitD10_RS09955 (WP_071454777.1, 181 aa)
- RplF, Ribosomal protein L6P/L9E (COG0097): GlitD10_RS09965 (WP_071454779.1, 189 aa)
- RplI, Ribosomal protein L9 (COG0359): GlitD10_RS07275 (WP_071454308.1, 156 aa)
- RplJ, Ribosomal protein L10 (COG0244): GlitD10_RS10855 (WP_071454931.1, 189 aa)
- RplK, Ribosomal protein L11 (COG0080): GlitD10_RS10845 (WP_071454929.1, 141 aa)
- RplL, Ribosomal protein L7/L12 (COG0222): GlitD10_RS10860 (WP_071454932.1, 134 aa)
- RplM, Ribosomal protein L13 (COG0102): GlitD10_RS00030 (WP_071453063.1, 146 aa)
- RplN, Ribosomal protein L14 (COG0093): GlitD10_RS09945 (WP_071454775.1, 133 aa)
- RplO, Ribosomal protein L15 (COG0200): GlitD10_RS09980 (WP_071454782.1, 152 aa)
- RplP, Ribosomal protein L16/L10AE (COG0197): GlitD10_RS09930 (WP_071454772.1, 149 aa)
- RplQ, Ribosomal protein L17 (COG0203): GlitD10_RS10375 (WP_071454852.1, 116 aa)
- RplR, Ribosomal protein L18 (COG0256): GlitD10_RS09970 (WP_071454780.1, 121 aa)
- RplS, Ribosomal protein L19 (COG0335): GlitD10_RS13355 (WP_071455359.1, 117 aa)
- RplT, Ribosomal protein L20 (COG0292): GlitD10_RS01785 (WP_071453366.1, 117 aa)
- RplU, Ribosomal protein L21 (COG0261): GlitD10_RS05550 (WP_071454012.1, 131 aa)
- RplV, Ribosomal protein L22 (COG0091): GlitD10_RS09920 (WP_071455827.1, 123 aa)
- RplW, Ribosomal protein L23 (COG0089): GlitD10_RS09905 (WP_071455826.1, 108 aa)
- RplX, Ribosomal protein L24 (COG0198): GlitD10_RS09950 (WP_071454776.1, 140 aa)
- RpmA, Ribosomal protein L27 (COG0211): GlitD10_RS05545 (WP_071454011.1, 89 aa)
- RpmB, Ribosomal protein L28 (COG0227): GlitD10_RS00700 (WP_071453182.1, 78 aa)
- RpmC, Ribosomal protein L29 (COG0255): GlitD10_RS09935 (WP_071454773.1, 69 aa)
- RpmE, Ribosomal protein L31 (COG0254): GlitD10_RS00020 (WP_071453061.1, 93 aa)
- RpmG, Ribosomal protein L33 (COG0267): GlitD10_RS14515 (WP_071455562.1, 64 aa)
- RpmH, Ribosomal protein L34 (COG0230): GlitD10_RS05500 (WP_071454003.1, 46 aa)
- RpmI, Ribosomal protein L35 (COG0291): GlitD10_RS01790 (WP_071455673.1, 66 aa)
- RpmJ, Ribosomal protein L36 (COG0257): GlitD10_RS15390 (WP_084111693.1, 37 aa)
Not found in this genome: RplY (COG1825), RpmD (COG1841), RpmF (COG0333)
